Peroxisome - Acinetobacter thermotolerans
KEGG pathway atv04146
Organism: Acinetobacter thermotolerans (Prokaryotes > Bacteria > other Gammaproteobacteria > Acinetobacter)
Derived from the reference map by orthology, which does not show that the pathway is active here.
Only part of this genome's gene assignments is listed here.
Class: Cellular Processes > Transport and catabolism

## Genes
  nudC (ABEF79_10995): NAD+ diphosphatase [K03426; EC 3.6.1.22]
  katE (ABEF79_05105): catalase [K03781; EC 1.11.1.6]
  sodC (ABEF79_13940): superoxide dismutase, Cu-Zn family [K04565; EC 1.15.1.1]
